# Protein homeostasis > proteolysis > metallopeptidase activities > aminopeptidase activities

Organism: Dioscorea dumetorum
Source: MapMan bin assignment (PLAZA 5.0)

Protein homeostasis > proteolysis > metallopeptidase activities > aminopeptidase activities > M24-class methionyl aminopeptidase (MAP1) (7):
DDU007G0008, DDU102G0258, DDU274G0478, DDU440G0025, DDU459G0005, DDU479G0158, DDU519G0003

Protein homeostasis > proteolysis > metallopeptidase activities > aminopeptidase activities > M24-class methionyl aminopeptidase (MAP2) (1):
DDU444G0201

Protein homeostasis > proteolysis > metallopeptidase activities > aminopeptidase activities > M17-class leucyl aminopeptidase (LAP) (1):
DDU430G0142

Protein homeostasis > proteolysis > metallopeptidase activities > aminopeptidase activities > M18-class aspartyl aminopeptidase (DAP) (3):
DDU733G0004 DDU739G0017 DDU879G0493

Protein homeostasis > proteolysis > metallopeptidase activities > aminopeptidase activities > M1-class neutral/aromatic-hydroxyl amino acid aminopeptidase (7):
- DDU895G0016
- DDU743G0061
- DDU556G0698
- DDU919G0016
- DDU666G0007
- DDU914G0001
- DDU773G0002

Protein homeostasis > proteolysis > metallopeptidase activities > aminopeptidase activities > M20-class IAA-amino acid hydrolase (10):
- DDU266G0002
- DDU473G0242
- DDU870G0019
- DDU739G0098
- DDU613G0458
- DDU717G0008
- DDU273G0349
- DDU314G0117
- DDU550G0288
- DDU716G0003

Identifier: 19.4.5.6
Parent bin: Protein homeostasis > proteolysis > metallopeptidase activities
Child terms with annotated genes: Protein homeostasis > proteolysis > metallopeptidase activities > aminopeptidase activities > M24-class methionyl aminopeptidase (MAP1) (7); Protein homeostasis > proteolysis > metallopeptidase activities > aminopeptidase activities > M24-class methionyl aminopeptidase (MAP2) (1); Protein homeostasis > proteolysis > metallopeptidase activities > aminopeptidase activities > M17-class leucyl aminopeptidase (LAP) (1); Protein homeostasis > proteolysis > metallopeptidase activities > aminopeptidase activities > M18-class aspartyl aminopeptidase (DAP) (3); Protein homeostasis > proteolysis > metallopeptidase activities > aminopeptidase activities > M1-class neutral/aromatic-hydroxyl amino acid aminopeptidase (7); Protein homeostasis > proteolysis > metallopeptidase activities > aminopeptidase activities > M20-class IAA-amino acid hydrolase (10)
